NAD(+) biosynthesis in Teredinibacter turnerae T7901

Class: Cofactor biosynthesis. Proteins placed by automatic annotation (unreviewed entries).

Sub-pathway: iminoaspartate from L-aspartate (oxidase route)
Step 1 of 1: L-aspartate oxidase (EC 1.4.3.16). Genes: nadB (TERTU_1178, C5BRM7)
  L-aspartate + O2 = iminosuccinate + H2O2 [RHEA:25876]

Sub-pathway: nicotinate D-ribonucleotide from quinolinate
Step 1 of 1: nicotinate-nucleotide diphosphorylase (carboxylating) (EC 2.4.2.19). Genes: nadC (TERTU_3030, C5BP15)
  nicotinate beta-D-ribonucleotide + CO2 + diphosphate = quinolinate + 5-phospho-alpha-D-ribose 1-diphosphate + 2 H(+) [RHEA:12733]

Sub-pathway: deamido-NAD(+) from nicotinate D-ribonucleotide
Step 1 of 1: nicotinate-nucleotide adenylyltransferase (EC 2.7.7.18). Genes: TERTU_0383 (C5BMC0)
  nicotinate beta-D-ribonucleotide + ATP + H(+) = deamido-NAD(+) + diphosphate [RHEA:22860]

Sub-pathway: NAD(+) from deamido-NAD(+) (L-Gln route)
Step 1 of 1: NAD(+) synthase (glutamine-hydrolyzing) (EC 6.3.5.1). Genes: nadE (TERTU_1053, C5BQY4)
  deamido-NAD(+) + L-glutamine + ATP + H2O = L-glutamate + AMP + diphosphate + NAD(+) + H(+) [RHEA:24384]

Not placed at a step:
Other members. Genes: nadA (TERTU_3422, C5BQS4)
